Organism: Oryza brachyantha
Source: MapMan bin assignment (PLAZA 5.0)

Genes assigned to this bin (1):
- LOC102722989 (flavin mononucleotide hydrolase 1, chloroplatic)

MapMan bin: Coenzyme metabolism > FMN/FAD biosynthesis > FMN hydrolase
Identifier: 7.10.10
Parent bin: Coenzyme metabolism > FMN/FAD biosynthesis
